One subsystem of EMBL GEMs Phaeobacter gallaeciensis DSM 26640, a genome-scale metabolic model of Phaeobacter gallaeciensis DSM 26640: 21 reactions and 22 genes.
The model file names no subsystems; reactions are grouped by the subsystem or pathway that their identifiers have in BiGG, VMH, KEGG or MetaCyc, so a group may be only a fragment of its pathway.

reaction | equation | compartment | EC | gene rule | PMID
3-hydroxyisobutyryl-CoA hydrolase | H2O + (S)-3-Hydroxyisobutyryl-CoA => Coenzyme A + H+ + 3-Hydroxy-2-methylpropanoate | cytosol | 3.1.2.4 | GAL_RS09555 | -
3-hydroxyisobutyrate dehydrogenase | Nicotinamide adenine dinucleotide + 3-Hydroxy-2-methylpropanoate => H+ + Nicotinamide adenine dinucleotide - reduced + (S)-Methylmalonate semialdehyde | cytosol | 1.1.1.35 | mmsB | -
Acetolactate synthase | H+ + 2 Pyruvate => (S)-2-Acetolactate + CO2 | cytosol | 2.2.1.6 | xsc or GAL_RS10590 or (ilvN and GAL_RS06715) | -
Ketol-acid reductoisomerase (2,3-dihydroxy-3-methylbutanoate) | (R)-2,3-Dihydroxy-3-methylbutanoate + Nicotinamide adenine dinucleotide phosphate <=> (S)-2-Acetolactate + H+ + Nicotinamide adenine dinucleotide phosphate - reduced | cytosol | 1.1.1.86 | ilvC | -
Acyl CoA dehydrogenase  isobutyryl CoA | O2 + 2 Isobutyryl-CoA => 2 H2O + 2 2-Methylprop-2-enoyl-CoA | cytosol | 1.3.99.2 | GAL_RS17060 | -
Dihydroxy-acid dehydratase (2,3-dihydroxy-3-methylbutanoate) | (R)-2,3-Dihydroxy-3-methylbutanoate => 3-Methyl-2-oxobutanoate + H2O | cytosol | 4.2.1.9 | ilvD or GAL_RS13465 | -
2-isopropylmalate synthase | 3-Methyl-2-oxobutanoate + Acetyl-CoA + H2O => 3-Carboxy-3-hydroxy-4-methylpentanoate + Coenzyme A + H+ | cytosol | 2.3.3.13 | GAL_RS03810 or cimA | -
2-isopropylmalate hydratase | 2-Isopropylmaleate + H2O <=> 3-Carboxy-3-hydroxy-4-methylpentanoate | cytosol | 4.2.1.33 | leuC or (leuD and leuC) | -
Valine dehydrogenase | H2O + Nicotinamide adenine dinucleotide + L-Valine <=> 3-Methyl-2-oxobutanoate + H+ + Nicotinamide adenine dinucleotide - reduced + Ammonium | cytosol | 1.4.1.23, 1.4.1.9 | GAL_RS06595 | -
Valine transaminase | 2-Oxoglutarate + L-Valine <=> 3-Methyl-2-oxobutanoate + L-Glutamate | cytosol | 2.6.1.6 | GAL_RS17005 or GAL_RS17430 | -
Isoleucine transaminase | 2-Oxoglutarate + L-Isoleucine <=> (S)-3-Methyl-2-oxopentanoate + L-Glutamate | cytosol | 2.6.1.42 | GAL_RS17005 | -
Leucine transaminase | 2-Oxoglutarate + L-Leucine <=> 4-Methyl-2-oxopentanoate + L-Glutamate | cytosol | 2.6.1.67 | GAL_RS17005 or GAL_RS17430 | -
Leucine transaminase (irreversible) | 4-Methyl-2-oxopentanoate + L-Glutamate => 2-Oxoglutarate + L-Leucine | cytosol | 2.6.1.67 | GAL_RS17005 or GAL_RS02375 | -
L leucine dehydrogenase | H2O + L-Leucine + Nicotinamide adenine dinucleotide <=> 4-Methyl-2-oxopentanoate + H+ + Nicotinamide adenine dinucleotide - reduced + Ammonium | cytosol | 1.4.1.9 | GAL_RS06595 | -
3-isopropylmalate dehydrogenase | 3-Carboxy-2-hydroxy-4-methylpentanoate + Nicotinamide adenine dinucleotide => 3-Carboxy-4-methyl-2-oxopentanoate + H+ + Nicotinamide adenine dinucleotide - reduced | cytosol | 1.1.1.85 | leuB | -
2-Oxo-4-methyl-3-carboxypentanoate decarboxylation | 3-Carboxy-4-methyl-2-oxopentanoate + H+ => 4-Methyl-2-oxopentanoate + CO2 | cytosol | 1.1.1.85 | none (spontaneous) | -
3-isopropylmalate dehydratase | 3-Carboxy-2-hydroxy-4-methylpentanoate <=> 2-Isopropylmaleate + H2O | cytosol | 4.2.1.33 | leuC or (leuD and leuC) | -
L-threonine deaminase | L-Threonine => 2-Oxobutanoate + Ammonium | cytosol | 4.3.1.19 | GAL_RS14870 or GAL_RS18085 or ilvA | -
2-aceto-2-hydroxybutanoate synthase | 2-Oxobutanoate + H+ + Pyruvate => (S)-2-Aceto-2-hydroxybutanoate + CO2 | cytosol | 2.2.1.6 | GAL_RS10590 or (ilvN and GAL_RS06715) | -
Ketol-acid reductoisomerase (2-Acetolactate) | (S)-2-Aceto-2-hydroxybutanoate + H+ + Nicotinamide adenine dinucleotide phosphate - reduced <=> (R)-2,3-Dihydroxy-3-methylpentanoate + Nicotinamide adenine dinucleotide phosphate | cytosol | 1.1.1.86 | ilvC | -
Dihydroxy-acid dehydratase (2,3-dihydroxy-3-methylpentanoate) | (R)-2,3-Dihydroxy-3-methylpentanoate => (S)-3-Methyl-2-oxopentanoate + H2O | cytosol | 4.2.1.9 | ilvD or GAL_RS13465 | -

Subsystem: Valine, leucine, and isoleucine metabolism